MapMan bin: External stimuli response > temperature > sensing and signalling > temperature sensor protein (PHY-B)
Species: Miscanthus sinensis
Database: MapMan bin assignment (PLAZA 5.0)
Identifier: 26.4.1.2
Parent bin: External stimuli response > temperature > sensing and signalling

Genes assigned to this bin (1):
- Misin02G366700
